Organism: Dyella telluris. Proteins placed by automatic annotation (unreviewed entries).

Sub-pathway: glutaryl-CoA from L-lysine
Step 6 of 6: dihydrolipoyllysine-residue succinyltransferase (EC 2.3.1.61). Genes: odhB (H8F01_17750, A0A7G8Q291)
  N(6)-[(R)-dihydrolipoyl]-L-lysyl-[protein] + succinyl-CoA = N(6)-[(R)-S(8)-succinyldihydrolipoyl]-L-lysyl-[protein] + CoA [RHEA:15213]

Pathway: L-lysine degradation via saccharopine pathway (amino-acid degradation) in Dyella telluris.
